Transport, extracellular in Brachybacterium faecium DSM 4810
Subsystem of EMBL GEMs Brachybacterium faecium DSM 4810, a genome-scale metabolic model of Brachybacterium faecium DSM 4810. It holds 32 reactions and 25 genes.
The model file names no subsystems; reactions are grouped by the subsystem or pathway that their identifiers have in BiGG, VMH, KEGG or MetaCyc, so a group may be only a fragment of its pathway.

reaction | equation | compartment | EC | gene rule | PMID
ACALDt: Acetaldehyde reversible transport | Acetaldehyde [extracellular space] <=> Acetaldehyde [cytosol] | several | - | none (spontaneous) | -
AKGt2r: 2 oxoglutarate reversible transport via symport | 2-Oxoglutarate [extracellular space] + H+ [extracellular space] <=> 2-Oxoglutarate [cytosol] + H+ [cytosol] | several | - | YP_003156094.1 or YP_003156334.1 | -
ALAt2r: L alanine reversible transport via proton symport | L-Alanine [extracellular space] + H+ [extracellular space] <=> L-Alanine [cytosol] + H+ [cytosol] | several | - | YP_003155855.1 or YP_003156215.1 | -
ALAt4: Alanine-Sodium symporter | L-Alanine [extracellular space] + Sodium [extracellular space] => L-Alanine [cytosol] + Sodium [cytosol] | several | - | YP_003155292.1 | -
ARGt2r: L arganine reversible transport via proton symport | L-Arginine [extracellular space] + H+ [extracellular space] => L-Arginine [cytosol] + H+ [cytosol] | several | - | YP_003156528.1 | -
ARGt5r: ARGtiDF | L-Arginine [extracellular space] <=> L-Arginine [cytosol] | several | - | YP_003156397.1 | -
CHLt2: Choline transport via proton symport | Choline [extracellular space] + H+ [extracellular space] <=> Choline [cytosol] + H+ [cytosol] | several | - | YP_003155641.1 | -
CO2t: CO2 transporter via diffusion | CO2 [extracellular space] <=> CO2 [cytosol] | several | - | none (spontaneous) | -
CYTDt4: Cytidine transport in via sodium symport | Cytidine [extracellular space] + Sodium [extracellular space] => Cytidine [cytosol] + Sodium [cytosol] | several | - | - | -
DRIBabc: Deoxyribose transport via ABC system | ATP [cytosol] + H2O [cytosol] + Deoxyribose [extracellular space] => ADP [cytosol] + H+ [cytosol] + Phosphate [cytosol] + Deoxyribose [cytosol] | several | - | - | -
ETHAt: Ethanolamine transport via diffusion  extracellular | Ethanolamine [extracellular space] <=> Ethanolamine [cytosol] | several | - | - | -
GLYALDt: Glyceraldehyde facilitated diffusion | D-Glyceraldehyde [extracellular space] <=> D-Glyceraldehyde [cytosol] | several | - | YP_003156344.1 | -
GLYCt: Glycerol transport via channel | Glycerol [cytosol] <=> Glycerol [extracellular space] | several | - | YP_003156344.1 | -
GUAt2r: Guanine reversible transport via proton symport | Guanine [extracellular space] + H+ [extracellular space] => Guanine [cytosol] + H+ [cytosol] | several | - | YP_003154781.1 | -
H2Ot: H2O transport via diffusion | H2O [extracellular space] <=> H2O [cytosol] | several | - | none (spontaneous) | -
H2St | Hydrogen sulfide [extracellular space] <=> Hydrogen sulfide [cytosol] | several | - | none (spontaneous) | -
HXANt2r: Hypoxanthine reversible transport via proton symport | H+ [extracellular space] + Hypoxanthine [extracellular space] => H+ [cytosol] + Hypoxanthine [cytosol] | several | - | YP_003154781.1 | -
IDONt2r: L-idonate transport via proton symport, reversible | H+ [extracellular space] + L-Idonate [extracellular space] <=> H+ [cytosol] + L-Idonate [cytosol] | several | 3.6.3 | YP_003153533.1 | -
Kt2r: Potassium reversible transport  via proton symport | H+ [extracellular space] + Potassium [extracellular space] => H+ [cytosol] + Potassium [cytosol] | several | - | YP_003154169.1 or YP_003155171.1 or YP_003155816.1 or (YP_003155815.1 and YP_003155816.1) | -
LCTSt: Lactose transport via proton symport | H+ [extracellular space] + Lactose [extracellular space] <=> H+ [cytosol] + Lactose [cytosol] | several | - | YP_003156221.1 | -
LYSt5r: LYStiDF | L-Lysine [extracellular space] <=> L-Lysine [cytosol] | several | - | YP_003156397.1 | -
NAt3_1: Sodium proton antiporter  HNA is 11 | Sodium [cytosol] + H+ [extracellular space] => H+ [cytosol] + Sodium [extracellular space] | several | - | YP_003155177.1 or YP_003155833.1 or YP_003155890.1 or YP_003155891.1 or YP_003155892.1 | -
NAt3_15: Sodium proton antiporter (H:NA is 1.5) | 2 Sodium [cytosol] + 3 H+ [extracellular space] => 3 H+ [cytosol] + 2 Sodium [extracellular space] | several | - | YP_003155177.1 | -
NH4t: Ammonia reversible transport | Ammonium [extracellular space] <=> Ammonium [cytosol] | several | - | none (spontaneous) | -
NOt: NO transport (diffusion) | Nitric oxide [extracellular space] <=> Nitric oxide [cytosol] | several | - | - | -
O2t: O2 transport  diffusion | O2 [extracellular space] <=> O2 [cytosol] | several | - | none (spontaneous) | -
ORNt: Ornithine transport via diffusion | Ornithine [extracellular space] <=> Ornithine [cytosol] | several | - | YP_003156397.1 | -
PNTOt2: Pantothenate reversible transport via proton symport | H+ [extracellular space] + (R)-Pantothenate [extracellular space] <=> H+ [cytosol] + (R)-Pantothenate [cytosol] | several | - | YP_003153774.1 | -
PNTOt4: Pantothenate sodium symporter | Sodium [extracellular space] + (R)-Pantothenate [extracellular space] <=> Sodium [cytosol] + (R)-Pantothenate [cytosol] | several | - | YP_003153656.1 | -
PROt2r: L proline reversible transport via proton symport | H+ [extracellular space] + L-Proline [extracellular space] <=> H+ [cytosol] + L-Proline [cytosol] | several | - | YP_003156342.1 or YP_003156521.1 | -
PROt4: Na+/Proline-L symporter | Sodium [extracellular space] + L-Proline [extracellular space] => Sodium [cytosol] + L-Proline [cytosol] | several | - | YP_003156342.1 | -
UREAt: Urea transport via facilitate diffusion | Urea [extracellular space] <=> Urea [cytosol] | several | - | YP_003156344.1 | -